Organism: Cesiribacter andamanensis AMV16. Proteins placed by automatic annotation (unreviewed entries).

Sub-pathway: malonyl-CoA from acetyl-CoA
Step 1 of 1: biotin carboxylase (EC 6.3.4.14). Genes: accC (ADICEAN_02146, M7NWA7)
  N(6)-biotinyl-L-lysyl-[protein] + hydrogencarbonate + ATP = N(6)-carboxybiotinyl-L-lysyl-[protein] + ADP + phosphate + H(+) [RHEA:13501]
Step 1 of 1: acetyl-CoA carboxytransferase (EC 2.1.3.15). Genes: accD (ADICEAN_02360, M7N5B5)
  N(6)-carboxybiotinyl-L-lysyl-[protein] + acetyl-CoA = N(6)-biotinyl-L-lysyl-[protein] + malonyl-CoA [RHEA:54728]

Not placed at a step:
Other members. Genes: accA1 (ADICEAN_02079, M7NWJ7)

Pathway: malonyl-CoA biosynthesis (lipid metabolism) in Cesiribacter andamanensis AMV16.
